A KEGG organism pathway
Organism: Cellulomonas gilvus (Prokaryotes > Bacteria > Actinomycetota > Cellulomonas)
Derived from the reference map by orthology, which does not show that the pathway is active here.
Only part of this genome's gene assignments is listed here.

[Reactions]
* 5-Oxopentanoate <=> Glutarate. 5-Oxopentanoate + NAD+ + H2O <=> Glutarate + NADH + H+ (R02401, EC 1.2.1.20). Catalysed by succinate-semialdehyde dehydrogenase / glutarate-semialdehyde dehydrogenase: Celgi_0899, Celgi_2062.
* Acetoacetyl-CoA => Acetyl-CoA. 2 Acetyl-CoA <=> CoA + Acetoacetyl-CoA (R00238, EC 2.3.1.9). Catalysed by acetyl-CoA C-acetyltransferase: Celgi_2731.
* Enzyme N6-(dihydrolipoyl)lysine => Enzyme N6-(lipoyl)lysine. Enzyme N6-(dihydrolipoyl)lysine + NAD+ <=> Enzyme N6-(lipoyl)lysine + NADH + H+ (R07618, EC 1.8.1.4). Catalysed by dihydrolipoyl dehydrogenase: Celgi_1398.

The pathway described above: Lysine degradation - Cellulomonas gilvus
KEGG pathway cga00310
Class: Metabolism > Amino acid metabolism
